# Zymoseptoria pseudotritici STIR04_2.2.1 (Zymps1)

Carbohydrate-active enzymes of this genome, by CAZy family (JGI protein ids).
Taxonomy ID: 985140
Lineage: cellular organisms; Eukaryota; Opisthokonta; Fungi; Dikarya; Ascomycota; saccharomyceta; Pezizomycotina; leotiomyceta; dothideomyceta; Dothideomycetes; Dothideomycetidae; Mycosphaerellales; Mycosphaerellaceae; Zymoseptoria; Zymoseptoria pseudotritici
PMID: 22711811, 21994252
Glycoside Hydrolases (GH) in 206 proteins; GlycosylTransferases (GT) in 107 proteins; Polysaccharide Lyases (PL) in 3 proteins; Carbohydrate Esterases (CE) in 16 proteins; Auxiliary Activitys (AA) in 40 proteins; Carbohydrate-Binding Modules (CBM) in 25 proteins

GH1
  797588
  796707
GH2
  799108
  799050
  795377
  800653
  805106
  799896
  806178
GH3
  804912
  801344
  805159
  804611
  797599
  798030
  804378
  795482
  803591
  805170
  801723
  802854
  796720
  805493
  802670
  801809
GH5
  802263
  798697
  796899
  795906
  800210
  795683
  802325
  798487
  800397
  803060
  805105
GH7
  796220
GH10
  797863
  797862
GH11
  799999
GH12
  799057
  805889
GH13
  798774
  800201
  800485
  805356
  799775
  803103
  803359
  803085
  801766
GH13+GH133
  802780
GH13+GT5
  803588
  805114
  803086
GH15+CBM20
  805110
GH16
  799700
  803747
  796678
  800364
  798356
  799051
  802426
  805212
  797269
  800250
  797023
  798374
  804691
GH17
  801546
  798501
  796966
  798578
  798846
  802346
  803907
GH18
  795346
  803696
  796792
  798294
  801950
  801609
  797492
  804324
  800474
GH20
  795185
GH27+CBM35
  796710
GH28
  800594
  805500
GH29
  797193
GH30
  799499
GH31
  800294
  797623
  800783
  803227
  798599
  798941
  803654
GH32
  802797
  801127
  801768
  802065
GH33
  805325
GH35
  804969
  796665
GH36
  800559
  803927
GH37
  805953
  803316
GH38
  803789
GH39
  798601
GH43
  799244
  802958
  800180
  795184
  800095
  797278
  801324
  801998
GH43+CBM91
  804718
GH43+GH43
  804489
GH45
  805965
GH47
  800318
  802631
  801780
  801152
  800491
  804498
  805560
  800484
GH51
  805916
  800904
  805789
GH53
  800651
  800654
GH54
  802238
GH55
  800105
  797186
  803447
GH62
  798947
GH63
  796272
GH64
  800973
  805952
  801307
  798283
GH65
  802029
GH71
  803502
  798960
GH72
  798933
  803043
  797778
  796843
  798928
  796114
GH72+CBM43
  795935
GH75
  801690
GH76
  803479
  801734
  805460
  800208
  798120
  796237
GH78
  802036
  800965
GH79
  797804
  800966
  797711
  796517
GH81
  799220
GH85
  798873
GH92
  804411
  801378
  798647
  797144
  800285
  805337
  799687
GH93
  800817
GH105
  801862
  798410
GH114
  796993
GH115
  803096
GH125
  801597
  800899
  801518
GH127
  798012
GH128
  798250
  797377
  795591
  798706
GH132
  796756
GH142
  796497
GH152
  799665
GH154
  803647
GHnc
  801338
  801721
  796603
  803967
  805973
  803754
  800650
GT1
  798411
  804799
  803292
  797102
  795451
GT2
  795294
  805887
  803795
  797237
  795431
  803309
  805043
  805137
  797409
  799737
  803697
  797156
  804623
  799756
  799738
GT3
  800825
GT4
  801358
  799392
  795902
  796701
  799648
GT8
  804138
  804971
  798587
  801657
  802087
  805211
  796534
  802892
GT15
  801009
  795670
  796811
GT17
  797462
  800022
GT20
  802503
  797330
  800520
GT21
  805717
GT22
  802602
  804398
  801370
  797255
GT24
  798765
GT31
  804436
  797634
GT32
  802581
  800288
  803935
  801305
  802937
  795941
  802717
GT33
  804144
GT34
  804652
  804046
  804616
GT35
  797526
GT39
  800937
  800868
  801654
GT41
  799372
GT48
  795936
GT50
  802123
GT57
  800347
  801781
GT58
  800029
GT59
  804598
GT62
  801337
  805520
  800435
GT64
  799895
GT66
  800330
GT69
  796398
GT71
  800286
  800467
GT76
  801847
GT90
  802724
  804828
  804948
  795351
  798528
  796858
GT139
  804081
GTnc
  805273
  804550
  805930
  795579
  801007
  800227
  802772
  805108
  803739
  797074
  806127
  796463
  803067
  801003
  802168
  797780
PL1
  804284
  802753
PL3
  799334
CE1
  800186
CE3
  802327
CE4
  805980
  795430
  800795
  805030
CE5
  800104
  798013
  796498
  795852
  799998
  804471
CE8
  800093
CE12
  796667
CE16
  805909
  798969
AA1
  803532
  805279
  802666
  798819
  805278
  804881
AA2
  800660
  804051
AA3
  804075
  801483
  805496
  799590
  804732
  797875
  799248
  800907
  802976
  803302
  805497
  803128
  800745
  803808
  805416
  799358
  802849
  802520
  804883
  799122
  802023
AA5
  796454
AA6
  796181
AA9
  799036
  805003
AA11
  801819
  800969
  798181
  804401
  796358
AA12
  799907
CBM18
  800017
CBM18+CBM18
  796936
CBM18+GH16
  798972
CBM18+GH18
  806069
CBM20
  800209
CBM20+AA1
  805102
CBM21
  801800
CBM48
  805681
  805073
CBM48+GH13
  798883
CBM50
  800744
  802531
  805860
CBM50+CBM18+CBM18
  801849
CBM50+CBM18+GH18
  798811
CBM50+CBM50
  806068
CBM50+CBM50+CBM50
  798477
CBM63
  803430
  801680